Complex: Predicted complex GPR50-METTL8-SDC2-USF3
Organism: Homo sapiens
Complex Portal accession: CPX-10646

Components:
SDC2 (Syndecan-2, UniProt P34741)
GPR50 (Melatonin-related receptor, UniProt Q13585)
USF3 (Basic helix-loop-helix domain-containing protein USF3, UniProt Q68DE3)
METTL8 (tRNA N(3)-cytidine methyltransferase METTL8, mitochondrial, UniProt Q9H825)

hu.MAP: huMAP3_05214.1
Evidence: machine learning method evidence used in automatic assertion (ECO:0008004)